Organism: Vannielia litorea. Proteins placed by automatic annotation (unreviewed entries).

Sub-pathway: UDP-N-acetyl-alpha-D-glucosamine from N-acetyl-alpha-D-glucosamine 1-phosphate
Step 1 of 1: UDP-N-acetylglucosamine diphosphorylase (EC 2.7.7.23); glucosamine-1-phosphate N-acetyltransferase (EC 2.3.1.157). Genes: glmU (SAMN05444002_1656, A0A1N6FGL0)
  N-acetyl-alpha-D-glucosamine 1-phosphate + UTP + H(+) = UDP-N-acetyl-alpha-D-glucosamine + diphosphate [RHEA:13509]
  alpha-D-glucosamine 1-phosphate + acetyl-CoA = N-acetyl-alpha-D-glucosamine 1-phosphate + CoA + H(+) [RHEA:13725]

Pathway: UDP-N-acetyl-alpha-D-glucosamine biosynthesis (nucleotide-sugar biosynthesis) in Vannielia litorea.
